Gut microbiome atlas model msp_0061: Citrate cycle (TCA cycle)
Organism: Bacteroides congonensis (metagenomic species pangenome msp_0061)
12 reactions.
The model file names no subsystems; reactions are grouped by the subsystem or pathway that their identifiers have in BiGG, VMH, KEGG or MetaCyc, so a group may be only a fragment of its pathway.

1. Oxalosuccinate:NADP+ oxidoreductase (decarboxylating) (rxn00199), EC 1.1.1.42
   H+ + Oxalosuccinate => CO2 + 2-Oxoglutarate  (cytosol)

2. 2-oxoglutarate:ferredoxin oxidoreductase (decarboxylating) (rxn14048), EC 1.2.7.3
   CoA + 2-Oxoglutarate + 2 Oxidizedferredoxin => CO2 + 2 H+ + Succinyl-CoA + 2 Reducedferredoxin  (cytosol)

3. Succinate:CoA ligase (ADP-forming) (rxn00285), EC 6.2.1.4, 6.2.1.5
   ATP + CoA + Succinate <=> ADP + Phosphate + Succinyl-CoA  (cytosol)

4. succinyl-CoA:enzyme N6-(dihydrolipoyl)lysine S-succinyltransferase (rxn01872), EC 2.3.1.61
   Succinyl-CoA + Dihydrolipoamide <=> CoA + S-Succinyldihydrolipoamide  (cytosol)

5. (S)-malate:NAD+ oxidoreductase (rxn00248), EC 1.1.1.37
   NAD + L-Malate <=> NADH + Oxaloacetate + H+  (cytosol)

6. Pyruvate:carbon-dioxide ligase (ADP-forming) (rxn00250), EC 6.4.1.1
   ATP + Pyruvate + H2CO3 <=> ADP + Phosphate + Oxaloacetate + H+  (cytosol)

7. Citrate oxaloacetate-lyase ((pro-3S)-CH2COO- -> acetyl-CoA) (rxn00256), EC 2.3.3.1, 2.3.3.3, 4.1.3.7
   H2O + Acetyl-CoA + Oxaloacetate => CoA + H+ + Citrate  (cytosol)

8. citrate hydro-lyase (rxn00974), EC 4.2.1.3, 4.2.1.4
   Citrate <=> H2O + cis-Aconitate  (cytosol)

9. isocitrate hydro-lyase (rxn01388), EC 4.2.1.3
   Isocitrate <=> H2O + cis-Aconitate  (cytosol)

10. (S)-Malate hydro-lyase (rxn00799), EC 4.2.1.2
   L-Malate <=> H2O + Fumarate  (cytosol)

11. Succinate:ubiquinone oxidoreductase (rxn06109), EC 1.3.5.1
   Succinate + Q <=> Fumarate + QH2  (cytosol)

12. Isocitrate:NADP+ oxidoreductase (decarboxylating) (rxn01387), EC 1.1.1.42
   NADPH + H+ + Oxalosuccinate => NADP + Isocitrate  (cytosol)